EMBL GEMs Bellilinea caldifistulae GOMI 1: Aromatic Compounds Degradation, B Ketoadipate pathway
Organism: Bellilinea caldifistulae GOMI 1
5 reactions and 1 gene.
The model file names no subsystems; reactions are grouped by the subsystem or pathway that their identifiers have in BiGG, VMH, KEGG or MetaCyc, so a group may be only a fragment of its pathway.

1. Dehydroshikimate dehydratase (DHSKDH), EC 4.2.1.118
   3-Dehydroshikimate → H2O + 3,4-Dihydroxybenzoate  (cytosol)

2. Protocatechuate 3 4 dioxygenase (PCADYOX), EC 1.13.11.3
   O2 + 3,4-Dihydroxybenzoate → 2 H+ + Cis,cis-Butadiene-1,2,4-tricarboxylate  (cytosol)

3. MUCCY kt (MUCCY_kt), EC 5.5.1.2
   H+ + Cis,cis-Butadiene-1,2,4-tricarboxylate → 4-Carboxymuconolactone  (cytosol)

4. 3-oxoadipate enol-lactone hydrolase (OXOAEL), EC 3.1.1.24
   H2O + 5-Oxo-4,5-dihydrofuran-2-acetate → H+ + 3-Oxoadipate  (cytosol)
   Genes: WP_061913318.1

5. 3-oxoadipate CoA-transferase (3OADPCOAT), EC 2.8.3.6
   Succinyl-CoA + 3-Oxoadipate → 3-Oxoadipyl-CoA + Succinate  (cytosol)